Path2Models BMID000000142047: Starch and sucrose metabolism
Organism: Candida albicans (strain SC5314 / ATCC MYA-2876)
22 reactions and 47 genes.
The model assigns no subsystems; reactions are grouped by the KEGG pathway of their KEGG reaction, so a group may be only a fragment of its pathway. Arrows are two-way because the pipeline did not curate directions.

- beta-D-fructofuranose 6-phosphate(2-) <-> alpha-D-glucose 6-phosphate(2-) in the intracellular. alpha-D-Glucose 6-phosphate ketol-isomerase (EC 5.3.1.9), encoded by CaO19_11369 or CaO19_3888. KEGG R02740.
- alpha-D-glucose 6-phosphate(2-) <-> alpha-D-glucose 1-phosphate(2-) in the intracellular. alpha-D-Glucose 1-phosphate 1,6-phosphomutase (EC 5.4.2.10, 5.4.2.2, 5.4.2.5, 5.4.2.6, 5.4.2.8), encoded by CaO19_10359 or CaO19_14031 or CaO19_6739. KEGG R00959.
- H(+) + diphosphate(3-) + UDP-D-glucose(2-) <-> H(+) + UTP (3-) + alpha-D-glucose 1-phosphate(2-) in the intracellular. UTP:alpha-D-glucose-1-phosphate uridylyltransferase (EC 2.7.7.9), encoded by CaO19_1738 or CaO19_9305. KEGG R00289.
- linear maltodextrin + alpha-D-glucose 1-phosphate(2-) <-> starch + phosphate in the intracellular. 1,4-alpha-D-Glucan:orthophosphate alpha-D-glucosyltransferase (EC 2.4.1.1), encoded by CaO19_7021. KEGG R02111, R06185.
- linear maltodextrin + alpha-D-glucose <-> starch + H2O in the intracellular. Dextrin 6-alpha-D-glucanohydrolase (EC 3.2.1.33), encoded by CaO19_744 or CaO19_8363. KEGG R02109, R06158.
- linear maltodextrin <-> starch in the intracellular. 1,4-alpha-D-Glucan:1,4-alpha-D-glucan 6-alpha-D-(1,4-alpha-D-glucano)-transferase (EC 2.4.1.18), encoded by CaO19_13067. KEGG R02110, R06186.
- starch + H2O <-> starch + alpha-D-glucose in the intracellular. 1,4-alpha-D-Glucan glucohydrolase (EC 3.2.1.10, 3.2.1.3), encoded by CaO19_1719 or CaO19_9287. KEGG R01790, R01791.
- H(+) + alpha-D-glucose 6-phosphate(2-) + ADP <-> ATP + alpha-D-glucose in the intracellular. ATP:alpha-D-glucose 6-phosphotransferase (EC 2.7.1.1, 2.7.1.2), encoded by CaO19_13 or CaO19_1408 or CaO19_2154 or CaO19_542 or CaO19_734 or CaO19_7686 or CaO19_8176 or CaO19_8353. KEGG R01786.
- sucrose + H2O <-> beta-D-fructofuranose + alpha-D-glucose in the intracellular. sucrose alpha-glucohydrolase (EC 3.2.1.20, 3.2.1.21, 3.2.1.22, 3.2.1.26, 3.2.1.48), encoded by CaO19_11465 or CaO19_3982 or CaO19_4899 or CaO19_7668. KEGG R00802, R06088.
- H2O + D-glucoside <-> a primary alcohol + alpha-D-glucose in the intracellular. D-Glucoside glucohydrolase (EC 3.2.1.21), encoded by CaO19_1664 or CaO19_7339 or CaO19_9233. KEGG R03527.
- maltose + H2O <-> 2 alpha-D-glucose in the intracellular. maltose glucohydrolase (EC 3.2.1.20), encoded by CaO19_11465 or CaO19_3982 or CaO19_4899 or CaO19_7668 or CaO19_744 or CaO19_8363. KEGG R00028, R06084.
- H2O + 1,3-beta-D-Glucan <-> 1,3-beta-D-Glucan + alpha-D-glucose in the intracellular. 1,4-alpha-D-Glucan glucohydrolase (EC 3.2.1.58), encoded by CaO19_10469 or CaO19_10507 or CaO19_12034 or CaO19_2952 or CaO19_2990 or CaO19_4565. KEGG R03115, R06078.
- UDP + 1,3-beta-D-Glucan <-> 1,3-beta-D-Glucan + UDP-D-glucose(2-) in the intracellular. UDP-glucose:glycogen 4-alpha-D-glucosyltransferase (EC 2.4.1.34), encoded by CaO19_10031 or CaO19_10446 or CaO19_2495 or CaO19_2929. KEGG R03118, R06020.
- H(+) + UDP + alpha,alpha-trehalose 6-phosphate(2-) <-> alpha-D-glucose 6-phosphate(2-) + UDP-D-glucose(2-) in the intracellular. UDPglucose:D-glucose-6-phosphate 1-alpha-D-glucosyltransferase (EC 2.4.1.15), encoded by CaO19_10556 or CaO19_12808 or CaO19_13961 or CaO19_3038 or CaO19_5348 or CaO19_6640. KEGG R02737, R06226.
- H2O + alpha-D-glucose 6-phosphate(2-) <-> phosphate + alpha-D-glucose in the intracellular. alpha-D-Glucose 6-phosphate phosphohydrolase (EC 3.1.3.9), encoded by CaO19_13 or CaO19_1408 or CaO19_2154 or CaO19_542 or CaO19_734 or CaO19_7686 or CaO19_8176 or CaO19_8353. KEGG R01788.
- UDP + linear maltodextrin <-> UDP-D-glucose(2-) + linear maltodextrin in the intracellular. UDP-glucose:glycogen 4-alpha-D-glucosyltransferase (EC 2.4.1.11), encoded by CaO19_10788 or CaO19_3278. KEGG R00292, R06051.
- maltose <-> D-glucopyranose + linear maltodextrin in the intracellular. 1,4-alpha-D-Glucan:1,4-alpha-D-glucan 4-alpha-D-glycosyltransferase (EC 2.4.1.25), encoded by CaO19_744 or CaO19_8363 or CaO19_11465 or CaO19_3982 or CaO19_4899 or CaO19_7668. KEGG R05196, R06069.
- alpha,alpha-trehalose + H2O <-> 2 D-glucopyranose in the intracellular. alpha,alpha-trehalose glucohydrolase (EC 3.2.1.28), encoded by CaO19_7479. KEGG R00010, R06103.
- H(+) + ADP + beta-D-fructofuranose 6-phosphate(2-) <-> beta-D-fructofuranose + ATP in the intracellular. ATP:D-fructose 6-phosphotransferase (EC 2.7.1.1, 2.7.1.4), encoded by CaO19_13 or CaO19_1408 or CaO19_2154 or CaO19_542 or CaO19_734 or CaO19_7686 or CaO19_8176 or CaO19_8353. KEGG R00760, R00867.
- H2O + cellobiose <-> 2 beta-D-glucose in the intracellular. cellobiose glucohydrolase (EC 3.2.1.21), encoded by CaO19_1664 or CaO19_7339 or CaO19_9233. KEGG R00026.
- H2O + Cellulose <-> beta-D-glucose + Cellulose in the intracellular. 1,4-beta-D-Glucan glucohydrolase (EC 3.2.1.21), encoded by CaO19_1664 or CaO19_7339 or CaO19_9233. KEGG R02887, R06077.
- H2O + alpha,alpha-trehalose 6-phosphate(2-) <-> alpha,alpha-trehalose + phosphate in the intracellular. Trehalose-6-phosphate phosphohydrolase (EC 3.1.3.12), encoded by CaO19_10556 or CaO19_12808 or CaO19_3038 or CaO19_5348. KEGG R02778, R06228.

Genes: CaO19_11369, CaO19_3888, CaO19_10359, CaO19_14031, CaO19_6739, CaO19_13, CaO19_1408, CaO19_2154, CaO19_542, CaO19_734, CaO19_7686, CaO19_8176, CaO19_8353, CaO19_1738, CaO19_9305, CaO19_1664, CaO19_7339, CaO19_9233, CaO19_11465, CaO19_3982, CaO19_4899, CaO19_7668, CaO19_10031, CaO19_10446, CaO19_2495, CaO19_2929, CaO19_10556, CaO19_12808, CaO19_13961, CaO19_3038, CaO19_5348, CaO19_6640, CaO19_10788, CaO19_3278, CaO19_744, CaO19_8363, CaO19_13067, CaO19_7479, CaO19_1719, CaO19_9287, CaO19_7021, CaO19_10469, CaO19_10507, CaO19_12034, CaO19_2952, CaO19_2990, CaO19_4565